Protein sumoylation in Drosophila erecta

Class: Protein modification. Proteins placed by automatic annotation (unreviewed entries).

Other members. Genes: Dere\GG23414 (Dere_GG23414, B3N7L2), Dere\GG14919 (Dere_GG14919, B3NF52), Dere\cerv (Dere_GG19392, B3NTJ6), Dere\GG11876 (Dere_GG11876, B3P7R3)
